Organism: Chryseobacterium takakiae. Proteins placed by automatic annotation (unreviewed entries).

Other members. Genes: SAMN05444408_10994 (A0A1M4Z490)

Pathway: DNA replication (genetic information processing) in Chryseobacterium takakiae.
